Clusters of the STRING functional association network
Organism: Lactobacillus amylovorus

Glycerol metabolic process: ADZ06208.1, ADZ07057.1, ADZ07132.1, ADZ07578.1, ADZ07579.1
Mixed, incl. Biosynthesis of amino acids, and Aminopeptidase: ADZ06279.1, ADZ06389.1, ADZ06466.1, ADZ06628.1, ADZ06629.1, nhaC, ADZ06736.1, ADZ06737.1, dapF, ADZ07019.1, lysA, dapH, ADZ07022.1, dapA, dapB, ADZ07025.1, asd, ADZ07065.1, metN, ADZ07067.1, ADZ07071.1, ADZ07095.1, ADZ07149.1, mmuM, ADZ07184.1, ADZ07234.1, thrB, ADZ07479.1, arcC, argF, arcA, ADZ07498.1, ADZ07502.1, ADZ07503.1, ADZ07603.1, ADZ07640.1, ADZ07742.1, ADZ07743.1, ADZ07744.1, pepT, metK, ADZ07897.1, ADZ08002.1, ADZ08003.1, ADZ08004.1, ADZ08112.1
Mixed, incl. Lysine biosynthesis, and Cysteine and methionine metabolism: ADZ06466.1, nhaC, ADZ06736.1, ADZ06737.1, dapF, ADZ07019.1, lysA, dapH, ADZ07022.1, dapA, dapB, ADZ07025.1, asd, ADZ07065.1, metN, ADZ07067.1, ADZ07071.1, ADZ07095.1, mmuM, ADZ07234.1, thrB, ADZ07479.1, arcC, argF, arcA, ADZ07498.1, ADZ07502.1, ADZ07503.1, metK
Lysine biosynthesis, and Cysteine and methionine metabolism: ADZ06466.1, dapF, ADZ07019.1, lysA, dapH, ADZ07022.1, dapA, dapB, ADZ07025.1, asd, ADZ07095.1, mmuM, ADZ07234.1, thrB, ADZ07479.1, ADZ07502.1, ADZ07503.1, metK
Lysine biosynthesis: dapF, ADZ07019.1, lysA, dapH, ADZ07022.1, dapA, dapB, ADZ07025.1, asd, ADZ07095.1
Lysine biosynthesis: dapF, lysA, dapH, dapA, dapB
Cysteine and methionine metabolism, and Vitamin B6 metabolism: ADZ06466.1, mmuM, ADZ07234.1, thrB, ADZ07479.1, ADZ07502.1, ADZ07503.1, metK
Arginine metabolic process, and TRAM domain: nhaC, ADZ06736.1, ADZ06737.1, arcC, argF, arcA, ADZ07498.1
Aminopeptidase, and Low temperature requirement A: ADZ06279.1, ADZ06389.1, ADZ06628.1, ADZ06629.1, ADZ07149.1, ADZ07184.1, ADZ07603.1, ADZ07640.1, ADZ07742.1, ADZ07743.1, ADZ07744.1, pepT, ADZ07897.1, ADZ08112.1
Mixed, incl. Peptidase S33, and Serine protease: ADZ06279.1, ADZ07149.1, ADZ07184.1, ADZ07603.1, ADZ07640.1, ADZ07897.1, ADZ08112.1
Mixed, incl. Iron-sulfur cluster assembly, and Cysteine desulfurase: ADZ06636.1, ADZ06637.1, ADZ06869.1, ADZ06951.1, thiI, ADZ06953.1, ADZ06954.1, ADZ06955.1, ADZ06956.1, ADZ06957.1, valS, ADZ06960.1, ADZ06961.1, ADZ06962.1, ADZ06963.1, ADZ06964.1, ADZ07405.1, ADZ07406.1, ADZ07407.1, sufS, ADZ07409.1, ADZ07410.1, ADZ07412.1, ADZ07666.1, ADZ07780.1
Iron-sulfur cluster assembly, and Cysteine desulfurase: ADZ06869.1, ADZ06951.1, thiI, ADZ07405.1, ADZ07406.1, ADZ07407.1, sufS, ADZ07409.1, ADZ07410.1, ADZ07412.1, ADZ07666.1
SUF system FeS cluster assembly, SufBD, and Cysteine desulfurase: ADZ07405.1, ADZ07406.1, sufS, ADZ07409.1, ADZ07410.1
Mixed, incl. Transposition, and GtrA-like protein: ADZ06953.1, ADZ06954.1, ADZ06955.1, ADZ06956.1, ADZ06957.1, valS, ADZ06960.1, ADZ06961.1, ADZ06962.1, ADZ06963.1, ADZ06964.1, ADZ07780.1
Mixed, incl. Folate biosynthesis, and Cell shape determining protein MreB: valS, ADZ06960.1, ADZ06961.1, ADZ06962.1, ADZ06963.1, ADZ06964.1
Mixed, incl. Transposition, and GtrA-like protein: ADZ06953.1, ADZ06954.1, ADZ06955.1, ADZ06956.1, ADZ06957.1, ADZ07780.1
Mixed, incl. Primosome complex, and Zinc-finger: ADZ07767.1, ADZ07768.1, ADZ07769.1, ADZ07770.1, ADZ07772.1, ADZ07773.1, nrdR, coaE, mutM, ADZ07778.1, ADZ07779.1
Mixed, incl. DnaD domain, and ATP-cone domain: ADZ07772.1, ADZ07773.1, nrdR, coaE, mutM
Ribosome: rpsF, rpsR, rplI, rpmE2, rpmJ, rplQ, rplM, rpsI, rplK, rplA, rplJ, rplL, rpsT, rpmF, rpsP, rpmB, rpmA, rplU
Mixed, incl. Chitin binding, and Purine nucleobase transport: ADZ06697.1, ADZ06698.1, ADZ06699.1, ADZ06700.1, ADZ06701.1, ADZ06702.1, ADZ06703.1, ADZ06866.1, ADZ07121.1, parE, parC, ADZ07319.1, ADZ07321.1, ADZ07874.1, ADZ07982.1, ADZ08196.1, ADZ08197.1, ADZ08198.1, ADZ08199.1, ADZ08200.1
Mixed, incl. Chitin binding, and DNA topoisomerase, type IIA-like domain superfamily: ADZ06697.1, ADZ06698.1, ADZ06699.1, ADZ06700.1, ADZ06866.1, ADZ07121.1, parE, parC, ADZ07319.1, ADZ07321.1, ADZ07874.1, ADZ07982.1
Ribosome: rpsF, rpsR, rplI, rplM, rpsI, rplK, rplA, rplJ, rplL, rpsP, rpmA, rplU
Chitin binding, and YSIRK type signal peptide: ADZ06697.1, ADZ06698.1, ADZ06699.1, ADZ06700.1, ADZ07121.1, ADZ07874.1, ADZ07982.1
Ribosome: rpsF, rplM, rpsI, rpsP, rpmA, rplU
Purine nucleobase transport, and Putative adhesin: ADZ08196.1, ADZ08197.1, ADZ08198.1, ADZ08199.1, ADZ08200.1
Mostly uncharacterized, incl. Protein processing, and Signal: ADZ06245.1, ADZ06263.1, ADZ06268.1, ADZ06293.1, ADZ06294.1, ADZ06295.1, ADZ06304.1, ADZ06306.1, ADZ06316.1, ADZ06320.1, ADZ06322.1, ADZ06326.1, ADZ06337.1, ADZ06338.1, ADZ06355.1, ADZ06373.1, ADZ06392.1, ADZ06414.1, ADZ06529.1, ADZ06539.1, ADZ06665.1, ADZ06687.1, ADZ06707.1, rlmD, recX, ADZ06807.1, ADZ06808.1, ADZ06811.1, ADZ06813.1, ADZ06818.1, ADZ06921.1, ADZ06947.1, ADZ06948.1, ADZ06965.1, ADZ07058.1, ADZ07064.1, ADZ07323.1, ADZ07380.1, ADZ07381.1, ADZ07382.1, ADZ07383.1, ADZ07384.1, ADZ07385.1, ADZ07606.1, ADZ07611.1, ADZ07875.1, ADZ07878.1, ADZ07991.1, ADZ07993.1, ADZ07995.1, ADZ07996.1, ADZ08093.1, ADZ08098.1, lepB, ADZ08184.1, ADZ08185.1
Mostly uncharacterized, incl. Protein processing, and DNA-binding HTH domain, TetR-type: ADZ06245.1, ADZ06263.1, ADZ06268.1, ADZ06304.1, ADZ06306.1, ADZ06316.1, ADZ06320.1, ADZ06322.1, ADZ06326.1, ADZ06337.1, ADZ06338.1, ADZ06355.1, ADZ06373.1, ADZ06392.1, ADZ06414.1, ADZ06529.1, ADZ06687.1, rlmD, recX, ADZ06807.1, ADZ06808.1, ADZ06811.1, ADZ06813.1, ADZ06818.1, ADZ06921.1, ADZ06947.1, ADZ06948.1, ADZ06965.1, ADZ07058.1, ADZ07323.1, ADZ07380.1, ADZ07381.1, ADZ07382.1, ADZ07383.1, ADZ07384.1, ADZ07385.1, ADZ07606.1, ADZ07611.1, ADZ07875.1, ADZ07878.1, ADZ07991.1, ADZ07995.1, ADZ07996.1, ADZ08093.1, ADZ08098.1, lepB
Mostly uncharacterized, incl. DNA-binding HTH domain, TetR-type, and Beta-lactamase/transpeptidase-like: ADZ06245.1, ADZ06263.1, ADZ06268.1, ADZ06304.1, ADZ06306.1, ADZ06316.1, ADZ06320.1, ADZ06322.1, ADZ06326.1, ADZ06337.1, ADZ06338.1, ADZ06355.1, ADZ06373.1, ADZ06392.1, ADZ06414.1, ADZ06529.1, ADZ06687.1, rlmD, recX, ADZ06807.1, ADZ06808.1, ADZ06811.1, ADZ06813.1, ADZ06818.1, ADZ06921.1, ADZ06947.1, ADZ06948.1, ADZ06965.1, ADZ07058.1, ADZ07323.1, ADZ07606.1, ADZ07611.1, ADZ07875.1, ADZ07878.1, ADZ07991.1, ADZ07995.1, ADZ07996.1, ADZ08093.1, ADZ08098.1
Mostly uncharacterized, incl. Beta-lactamase/transpeptidase-like, and Glycoside hydrolase superfamily: ADZ06245.1, ADZ06263.1, ADZ06268.1, ADZ06304.1, ADZ06306.1, ADZ06316.1, ADZ06320.1, ADZ06322.1, ADZ06326.1, ADZ06337.1, ADZ06338.1, ADZ06355.1, ADZ06373.1, ADZ06392.1, ADZ06414.1, ADZ06529.1, ADZ06687.1, ADZ06808.1, ADZ06813.1, ADZ06818.1, ADZ06921.1, ADZ06947.1, ADZ06965.1, ADZ07058.1, ADZ07323.1, ADZ07606.1, ADZ07611.1, ADZ07875.1, ADZ07878.1, ADZ07991.1, ADZ08093.1
Mostly uncharacterized, incl. Beta-lactamase/transpeptidase-like, and Sulfatase: ADZ06245.1, ADZ06263.1, ADZ06316.1, ADZ06320.1, ADZ06322.1, ADZ06326.1, ADZ06355.1, ADZ06373.1, ADZ06414.1, ADZ06529.1, ADZ06687.1, ADZ06818.1, ADZ06965.1, ADZ07058.1, ADZ07323.1, ADZ07606.1, ADZ07875.1, ADZ07878.1, ADZ08093.1
Mixed, incl. CAP domain, and Fibronectin type III: ADZ06316.1, ADZ06320.1, ADZ06322.1, ADZ06326.1, ADZ06355.1, ADZ06414.1, ADZ06529.1, ADZ06818.1, ADZ06965.1, ADZ08093.1
Mixed, incl. AAA domain, and Toxin biosynthetic process: ADZ06316.1, ADZ06355.1, ADZ06414.1, ADZ06529.1, ADZ08093.1
Mixed, incl. Sulfatase, and Sister chromatid cohesion: ADZ06263.1, ADZ06373.1, ADZ06687.1, ADZ07606.1, ADZ07875.1, ADZ07878.1
Mostly uncharacterized, incl. VanZ-like, and Glycosyl hydrolases family 25: ADZ06268.1, ADZ06304.1, ADZ06306.1, ADZ06337.1, ADZ06338.1, ADZ06392.1, ADZ06808.1, ADZ06813.1, ADZ06921.1, ADZ06947.1, ADZ07611.1, ADZ07991.1
Mixed, incl. Type II CAAX prenyl endopeptidase Rce1-like, and Metallo-dependent phosphatase-like: ADZ06304.1, ADZ06337.1, ADZ06338.1, ADZ06392.1, ADZ06808.1
Mixed, incl. Peptidase C39-like, and 50S ribosomal protein L30e-like: ADZ06811.1, ADZ06948.1, ADZ07995.1, ADZ07996.1, ADZ08098.1
Mixed, incl. RNA (C5-cytosine) methyltransferase, and Sucrose-6F-phosphate phosphohydrolase: ADZ07380.1, ADZ07381.1, ADZ07382.1, ADZ07383.1, ADZ07385.1
Mixed, incl. FeS cluster biogenesis, and Type II CAAX prenyl endopeptidase Rce1-like: ADZ06539.1, ADZ06665.1, ADZ06707.1, ADZ07993.1, ADZ08184.1, ADZ08185.1
Mixed, incl. Oleate hydratase, and Alpha/beta hydrolase fold-3: ADZ06820.1, ADZ06823.1, ADZ06824.1, ADZ07865.1, ADZ07866.1, ADZ07867.1, ADZ07868.1
Threonine/Serine exporter, ThrE, and Peptidyl-serine acetylation: ADZ07997.1, ADZ07998.1, ADZ07999.1, ADZ08000.1, ADZ08001.1
